One subsystem of EMBL GEMs Porphyrobacter dokdonensis DSW 74, a genome-scale metabolic model of Porphyrobacter dokdonensis DSW 74: 5 reactions and 4 genes.
The model file names no subsystems; reactions are grouped by the subsystem or pathway that their identifiers have in BiGG, VMH, KEGG or MetaCyc, so a group may be only a fragment of its pathway.

reaction | equation | compartment | EC | gene rule | PMID
Methylglyoxal synthase | Dihydroxyacetone phosphate → Methylglyoxal + Phosphate | cytosol | 4.2.3.3 | none (spontaneous) | -
Aldose reductase (methylglyoxal) | H+ + Methylglyoxal + Nicotinamide adenine dinucleotide phosphate - reduced → Acetol + Nicotinamide adenine dinucleotide phosphate | cytosol | 1.1.1.- | WP_068865513.1 | -
D-Lactaldehyde:NAD+ 1-oxidoreductase | H+ + Methylglyoxal + Nicotinamide adenine dinucleotide - reduced → D-Lactaldehyde + Nicotinamide adenine dinucleotide | cytosol | 1.1.1.79 | - | -
Lactoylglutathione lyase | Reduced glutathione + Methylglyoxal → (R)-S-Lactoylglutathione | cytosol | 4.4.1.5 | WP_068864037.1 | -
Hydroxyacylglutathione hydrolase | H2O + (R)-S-Lactoylglutathione → Reduced glutathione + H+ + D-Lactate | cytosol | 3.1.2.6 | WP_068861870.1 or WP_068863948.1 | -

Genes: WP_068865513.1, WP_068861870.1, WP_068863948.1, WP_068864037.1

Subsystem: Methylglyoxal Metabolism